Lipopolysaccharide biosynthesis in Thermodesulfatator indicus DSM 15286

Class: Bacterial outer membrane biogenesis. Proteins placed by automatic annotation (unreviewed entries).

Member: 3-deoxy-8-phosphooctulonate synthase (EC 2.5.1.55). Genes: kdsA (Thein_1397, F8A9N2)
  D-arabinose 5-phosphate + phosphoenolpyruvate + H2O = 3-deoxy-alpha-D-manno-2-octulosonate-8-phosphate + phosphate [RHEA:14053]
Member: 3-deoxy-manno-octulosonate cytidylyltransferase (EC 2.7.7.38). Genes: kdsB (Thein_0996, F8ADJ4)
  3-deoxy-alpha-D-manno-oct-2-ulosonate + CTP = CMP-3-deoxy-beta-D-manno-octulosonate + diphosphate [RHEA:23448]
